Isopentenyl diphosphate biosynthesis via DXP pathway in Lyngbya aestuarii BL J

Class: Isoprenoid biosynthesis. Proteins placed by automatic annotation (unreviewed entries).

Sub-pathway: isopentenyl diphosphate from 1-deoxy-D-xylulose 5-phosphate
Step 1 of 6: 1-deoxy-D-xylulose-5-phosphate reductoisomerase (EC 1.1.1.267). Genes: dxr (M595_4183, U7QDD7)
  2-C-methyl-D-erythritol 4-phosphate + NADP(+) = 1-deoxy-D-xylulose 5-phosphate + NADPH + H(+) [RHEA:13717]
Step 2 of 6: 2-C-methyl-D-erythritol 4-phosphate cytidylyltransferase (EC 2.7.7.60). Genes: ispD (M595_1336, U7QNJ9)
  2-C-methyl-D-erythritol 4-phosphate + CTP + H(+) = 4-CDP-2-C-methyl-D-erythritol + diphosphate [RHEA:13429]
Step 3 of 6: 4-(cytidine 5'-diphospho)-2-C-methyl-D-erythritol kinase (EC 2.7.1.148). Genes: ispE (M595_3079, U7QKN4)
  4-CDP-2-C-methyl-D-erythritol + ATP = 4-CDP-2-C-methyl-D-erythritol 2-phosphate + ADP + H(+) [RHEA:18437]
Step 4 of 6: 2-C-methyl-D-erythritol 2,4-cyclodiphosphate synthase (EC 4.6.1.12). Genes: ispF (M595_2441, U7QMH1)
  4-CDP-2-C-methyl-D-erythritol 2-phosphate = 2-C-methyl-D-erythritol 2,4-cyclic diphosphate + CMP [RHEA:23864]
Step 5 of 6: (E)-4-hydroxy-3-methylbut-2-enyl-diphosphate synthase (ferredoxin) (EC 1.17.7.1). Genes: ispG (M595_5594, U7QB98)
  (2E)-4-hydroxy-3-methylbut-2-enyl diphosphate + 2 oxidized [2Fe-2S]-[ferredoxin] + H2O = 2-C-methyl-D-erythritol 2,4-cyclic diphosphate + 2 reduced [2Fe-2S]-[ferredoxin] + H(+) [RHEA:26119]
Step 6 of 6: 4-hydroxy-3-methylbut-2-enyl diphosphate reductase (EC 1.17.7.4). Genes: ispH (M595_5008, U7QB02)
  isopentenyl diphosphate + 2 oxidized [2Fe-2S]-[ferredoxin] + H2O = (2E)-4-hydroxy-3-methylbut-2-enyl diphosphate + 2 reduced [2Fe-2S]-[ferredoxin] + 2 H(+) [RHEA:24488]
  dimethylallyl diphosphate + 2 oxidized [2Fe-2S]-[ferredoxin] + H2O = (2E)-4-hydroxy-3-methylbut-2-enyl diphosphate + 2 reduced [2Fe-2S]-[ferredoxin] + 2 H(+) [RHEA:24825]
